# Protein biosynthesis > mRNA quality control > NMD Nonsense-Mediated Decay > eRF1-eRF3 aberrant mRNA detection complex > component eRF1

Organism: Fragaria vesca
Source: MapMan bin assignment (PLAZA 5.0)

Genes assigned to this bin (2):
- FvH4_2g19650
- FvH4_4g22010

Identifier: 17.3.2.1.1
Parent bin: Protein biosynthesis > mRNA quality control > NMD Nonsense-Mediated Decay > eRF1-eRF3 aberrant mRNA detection complex
